Pentose phosphate pathway in Rohdeia mirabilis

Class: Carbohydrate degradation. Proteins placed by automatic annotation (unreviewed entries).

Sub-pathway: D-ribose 5-phosphate from D-ribulose 5-phosphate (non-oxidative stage)
Step 1 of 1: ribose-5-phosphate isomerase (EC 5.3.1.6). Genes: rpiA (Pla163_37150, A0A518D528)
  aldehydo-D-ribose 5-phosphate = D-ribulose 5-phosphate [RHEA:14657]

Sub-pathway: D-ribulose 5-phosphate from D-glucose 6-phosphate (oxidative stage)
Step 1 of 3: glucose-6-phosphate dehydrogenase (NADP(+)) (EC 1.1.1.49); glucose-6-phosphate dehydrogenase [NAD(P)(+)] (EC 1.1.1.363). Genes: zwf (Pla163_00560, A0A518CUR7)
  D-glucose 6-phosphate + NADP(+) = 6-phospho-D-glucono-1,5-lactone + NADPH + H(+) [RHEA:15841]
Step 2 of 3: 6-phosphogluconolactonase (EC 3.1.1.31). Genes: pgl_1 (Pla163_00570, A0A518CUR0)
  6-phospho-D-glucono-1,5-lactone + H2O = 6-phospho-D-gluconate + H(+) [RHEA:12556]
Step 3 of 3: phosphogluconate dehydrogenase (NADP(+)-dependent, decarboxylating) (EC 1.1.1.44). Genes: gndA (Pla163_00580, A0A518CUR2)
  6-phospho-D-gluconate + NADP(+) = D-ribulose 5-phosphate + CO2 + NADPH [RHEA:10116]
